5-phospho-alpha-D-ribose 1-diphosphate biosynthesis in Nocardia tenerifensis

Class: Metabolic intermediate biosynthesis. Proteins placed by automatic annotation (unreviewed entries).

Sub-pathway: 5-phospho-alpha-D-ribose 1-diphosphate from D-ribose 5-phosphate (route I)
Step 1 of 1: ribose-phosphate diphosphokinase (EC 2.7.6.1). Genes: prs (DFR70_102278, A0A318KAT3)
  D-ribose 5-phosphate + ATP = 5-phospho-alpha-D-ribose 1-diphosphate + AMP + H(+) [RHEA:15609]
